IMP biosynthesis via salvage pathway in Maritimibacter harenae

Class: Purine metabolism. Proteins placed by automatic annotation (unreviewed entries).

Sub-pathway: IMP from hypoxanthine
Step 1 of 1: hypoxanthine phosphoribosyltransferase (EC 2.4.2.8). Genes: hpt (GQE99_09850, A0A845M282)
  IMP + diphosphate = hypoxanthine + 5-phospho-alpha-D-ribose 1-diphosphate [RHEA:17973]
  GMP + diphosphate = guanine + 5-phospho-alpha-D-ribose 1-diphosphate [RHEA:25424]
